Organism: Fusobacterium gonidiaformans 3-1-5R. Proteins placed by automatic annotation (unreviewed entries).

Sub-pathway: L-seryl-tRNA(Sec) from L-serine and tRNA(Sec)
Step 1 of 1: serine--tRNA ligase (EC 6.1.1.11). Genes: serS (FSBG_00865, E5BE92)
  tRNA(Sec) + L-serine + ATP = L-seryl-tRNA(Sec) + AMP + diphosphate + H(+) [RHEA:42580]
  tRNA(Ser) + L-serine + ATP = L-seryl-tRNA(Ser) + AMP + diphosphate + H(+) [RHEA:12292]

Pathway: selenocysteinyl-tRNA(Sec) biosynthesis (aminoacyl-trna biosynthesis) in Fusobacterium gonidiaformans 3-1-5R.
